# Phytohormone action > strigolactone > biosynthesis > carotenoid cleavage dioxygenase (CCD7)

Organism: Arabidopsis thaliana
Source: MapMan bin assignment (MapMan store resource 532)

Genes assigned to this bin (1):
- CCD7 (carotenoid cleavage dioxygenase 7)

Identifier: 11.9.1.2
Parent bin: Phytohormone action > strigolactone > biosynthesis
